Organism: Selaginella moellendorffii
Source: MapMan bin assignment (PLAZA 5.0)

Genes assigned to this bin (1):
- SMO356G0067

MapMan bin: Carbohydrate metabolism > starch metabolism > biosynthesis > plastidial phosphoglucomutase
Identifier: 3.2.2.2
Parent bin: Carbohydrate metabolism > starch metabolism > biosynthesis
